Multi-process regulation > calcium-dependent signalling > CBL-CIPK calcium sensor and kinase complex > calcium sensor (CBL)
Allium sativum, MapMan bin assignment (PLAZA 5.0)

Identifier: 27.7.6.1
Parent bin: Multi-process regulation > calcium-dependent signalling > CBL-CIPK calcium sensor and kinase complex

Genes assigned to this bin (15):
- Asa0G01435
- Asa3G03848
- Asa6G00572
- Asa5G02130
- Asa4G02415
- Asa3G02460
- Asa1G03042
- Asa2G05838
- Asa8G01033
- Asa2G03678
- Asa6G00500
- Asa6G05110
- Asa5G00304
- Asa0G02293
- Asa5G05067
